UDP-N-acetyl-alpha-D-glucosamine biosynthesis in Chamaesiphon polymorphus CCALA 037

Class: Nucleotide-sugar biosynthesis. Proteins placed by automatic annotation (unreviewed entries).

Sub-pathway: UDP-N-acetyl-alpha-D-glucosamine from N-acetyl-alpha-D-glucosamine 1-phosphate
Step 1 of 1: UDP-N-acetylglucosamine diphosphorylase (EC 2.7.7.23); glucosamine-1-phosphate N-acetyltransferase (EC 2.3.1.157). Genes: glmU (C7B77_04535, A0A2T1GKX4)
  N-acetyl-alpha-D-glucosamine 1-phosphate + UTP + H(+) = UDP-N-acetyl-alpha-D-glucosamine + diphosphate [RHEA:13509]
  alpha-D-glucosamine 1-phosphate + acetyl-CoA = N-acetyl-alpha-D-glucosamine 1-phosphate + CoA + H(+) [RHEA:13725]
